Carbohydrate-Binding Module family CBM62

CAZy family.
Activities in Family: The CBM62 module of Clostridium thermocellum Cthe_2193 protein binds galactose moieties found on xyloglucan, arabinogalactan and galactomannan.
Note: Created after Montanier et al. (2011) J Biol Chem 286:22499-22509 (doi:10.1074/jbc.M110.217372)